Pathway: Amino sugar and nucleotide sugar metabolism - Salipiger bruguierae H15
KEGG pathway sbru00520
Organism: Salipiger bruguierae H15
Genes are placed on KEGG's reference pathway by orthology. The organism may not use every step.
Only part of this genome's gene assignments is listed here.
Class: Metabolism > Glycan biosynthesis and metabolism

UDP-GlcNAc biosynthesis, prokaryotes, Fru-6P => UDP-GlcNAc (module M00909, complete in this genome):
Step 1: D-Fructose 6-phosphate => D-Glucosamine 6-phosphate. Reaction R00768.
Step 2: D-Glucosamine 6-phosphate <=> alpha-D-Glucosamine 1-phosphate. Reaction R02060.
Step 3: alpha-D-Glucosamine 1-phosphate => N-Acetyl-alpha-D-glucosamine 1-phosphate. Acetyl-CoA + alpha-D-Glucosamine 1-phosphate <=> CoA + N-Acetyl-alpha-D-glucosamine 1-phosphate (R05332, EC 2.3.1.157). Catalysed by bifunctional UDP-N-acetylglucosamine pyrophosphorylase / glucosamine-1-phosphate N-acetyltransferase: glmU (PVT71_00975).
Step 4: N-Acetyl-alpha-D-glucosamine 1-phosphate => UDP-N-acetyl-alpha-D-glucosamine. UTP + N-Acetyl-alpha-D-glucosamine 1-phosphate <=> Diphosphate + UDP-N-acetyl-alpha-D-glucosamine (R00416, EC 2.7.7.23). Catalysed by bifunctional UDP-N-acetylglucosamine pyrophosphorylase / glucosamine-1-phosphate N-acetyltransferase: glmU.

Modules complete in this genome:
UDP-GlcNAc biosynthesis, prokaryotes, Fru-6P => UDP-GlcNAc (M00909)
UDP-MurNAc biosynthesis, Fru-6P => UDP-MurNAc (M00995)
